L-tryptophan biosynthesis in Nannochloropsis salina CCMP1776

Class: Amino-acid biosynthesis. Proteins placed by automatic annotation (unreviewed entries).

Sub-pathway: L-tryptophan from chorismate
Step 4 of 5: indole-3-glycerol-phosphate synthase (EC 4.1.1.48). Genes: NSK_002479 (A0A4D9D3H2), NSK_001716 (A0A4D9D8Q3), NSK_000649 (A0A4D9DA34)
  1-(2-carboxyphenylamino)-1-deoxy-D-ribulose 5-phosphate + H(+) = (1S,2R)-1-C-(indol-3-yl)glycerol 3-phosphate + CO2 + H2O [RHEA:23476]
Step 4 of 5: indole-3-glycerol-phosphate synthase (EC 4.1.1.48); phosphoribosylanthranilate isomerase (EC 5.3.1.24). Genes: NSK_002884 (A0A4D9D4Y0)
  1-(2-carboxyphenylamino)-1-deoxy-D-ribulose 5-phosphate + H(+) = (1S,2R)-1-C-(indol-3-yl)glycerol 3-phosphate + CO2 + H2O [RHEA:23476]
  N-(5-phospho-beta-D-ribosyl)anthranilate = 1-(2-carboxyphenylamino)-1-deoxy-D-ribulose 5-phosphate [RHEA:21540]
Step 5 of 5: tryptophan synthase (EC 4.2.1.20). Genes: NSK_006093 (A0A4D9D232)
  (1S,2R)-1-C-(indol-3-yl)glycerol 3-phosphate + L-serine = D-glyceraldehyde 3-phosphate + L-tryptophan + H2O [RHEA:10532]
